# RNA processing > RNA modification > N6-threonylcarbamoylation

Organism: Vaccinium macrocarpon
Source: MapMan bin assignment (PLAZA 5.0)

RNA processing > RNA modification > N6-threonylcarbamoylation > threonylcarbamoyl-AMP synthase (SUA5) (2):
vmacro03196, vmacro05958

RNA processing > RNA modification > N6-threonylcarbamoylation > KEOPS/EKC threonylcarbamoyl-AMP synthase complex (8):
- vmacro00616
- vmacro00649
- vmacro02598
- vmacro06019
- vmacro06392
- vmacro10128
- vmacro14906
- vmacro19500

RNA processing > RNA modification > N6-threonylcarbamoylation > mitochondrial tRNA threonylcarbamoyl transferase (1):
vmacro13416

RNA processing > RNA modification > N6-threonylcarbamoylation > tRNA adenine-N6-methyltransferase (1):
- vmacro06036

Identifier: 16.5.2
Parent bin: RNA processing > RNA modification
Child terms with annotated genes: RNA processing > RNA modification > N6-threonylcarbamoylation > threonylcarbamoyl-AMP synthase (SUA5) (2); RNA processing > RNA modification > N6-threonylcarbamoylation > KEOPS/EKC threonylcarbamoyl-AMP synthase complex (8); RNA processing > RNA modification > N6-threonylcarbamoylation > mitochondrial tRNA threonylcarbamoyl transferase (1); RNA processing > RNA modification > N6-threonylcarbamoylation > tRNA adenine-N6-methyltransferase (1)
